Organism: Gryllotalpicola protaetiae. Proteins placed by automatic annotation (unreviewed entries).

Member: coproporphyrinogen III oxidase (coproporphyrin-forming) (EC 1.3.3.15). Genes: hemG (D7I44_09060, A0A387BRH7)
  coproporphyrinogen III + 3 O2 = coproporphyrin III + 3 H2O2 [RHEA:43436]
Member: coproporphyrin ferrochelatase (EC 4.99.1.9). Genes: cpfC (D7I44_09090, A0A387BNS9)
  Fe-coproporphyrin III + 2 H(+) = coproporphyrin III + Fe(2+) [RHEA:49572]

Pathway: protoheme biosynthesis (porphyrin-containing compound metabolism) in Gryllotalpicola protaetiae.
